Pathway: Porphyrin metabolism - Burkholderia seminalis
KEGG pathway bsem00860
Organism: Burkholderia seminalis (Prokaryotes > Bacteria > Betaproteobacteria > Burkholderia)
The steps and any description are KEGG's general ones. This genome's genes are matched to them by orthology.
Class: Metabolism > Metabolism of cofactors and vitamins

Heme biosynthesis, plants and bacteria, glutamate => heme (module M00121, complete in this genome)
(1) L-Glutamate => L-Glutamyl-tRNA(Glu). tRNA(Glu) + L-Glutamate + ATP <=> L-Glutamyl-tRNA(Glu) + Diphosphate + AMP (R05578, EC 6.1.1.17). Catalysed by glutamyl-tRNA synthetase: WJ12_10350.
(2) L-Glutamyl-tRNA(Glu) => (S)-4-Amino-5-oxopentanoate. L-Glutamyl-tRNA(Glu) + NADPH + H+ <=> (S)-4-Amino-5-oxopentanoate + tRNA(Glu) + NADP+ (R04109, EC 1.2.1.70). Catalysed by glutamyl-tRNA reductase: WJ12_02180.
(3) (S)-4-Amino-5-oxopentanoate => 5-Aminolevulinate. 5-Aminolevulinate <=> (S)-4-Amino-5-oxopentanoate (R02272, EC 5.4.3.8). Catalysed by glutamate-1-semialdehyde 2,1-aminomutase: WJ12_33770, WJ12_04390.
(4) 5-Aminolevulinate => Porphobilinogen. 2 5-Aminolevulinate <=> Porphobilinogen + 2 H2O (R00036, EC 4.2.1.24). Catalysed by porphobilinogen synthase: WJ12_01575.
(5) Porphobilinogen => Hydroxymethylbilane. 4 Porphobilinogen + H2O <=> Hydroxymethylbilane + 4 Ammonia (R00084, EC 2.5.1.61). Catalysed by hydroxymethylbilane synthase: WJ12_12195.
(6) Hydroxymethylbilane => Uroporphyrinogen III. Hydroxymethylbilane <=> Uroporphyrinogen III + H2O (R03165, EC 4.2.1.75). Catalysed by uroporphyrinogen III methyltransferase / synthase: WJ12_12190.
(7) Uroporphyrinogen III => Coproporphyrinogen III. Uroporphyrinogen III <=> Coproporphyrinogen III + 4 CO2 (R03197, EC 4.1.1.37). Catalysed by uroporphyrinogen decarboxylase: WJ12_00580.
(8) Coproporphyrinogen III => Protoporphyrinogen IX. Coproporphyrinogen III + Oxygen <=> Protoporphyrinogen IX + 2 CO2 + 2 H2O (R03220, EC 1.3.3.3). Catalysed by coproporphyrinogen III oxidase: WJ12_11630. Alternatively: Coproporphyrinogen III + 2 S-Adenosyl-L-methionine <=> Protoporphyrinogen IX + 2 CO2 + 2 L-Methionine + 2 5'-Deoxyadenosine (R06895, EC 1.3.98.3). Catalysed by oxygen-independent coproporphyrinogen III oxidase: WJ12_04180.
(9) Protoporphyrinogen IX => Protoporphyrin. Protoporphyrinogen IX + 3 Acceptor <=> Protoporphyrin + 3 Reduced acceptor (R12605, EC 1.3.99.-). Catalysed by protoporphyrinogen IX oxidase: WJ12_02910, WJ12_32975.
(10) Protoporphyrin => Heme. Protoporphyrin + Fe2+ <=> Heme + 2 H+ (R00310, EC 4.98.1.1). Catalysed by protoporphyrin/coproporphyrin ferrochelatase: WJ12_03335.

Cobalamin biosynthesis, cobyrinate a,c-diamide => cobalamin (module M00122, complete in this genome)
(1) Cob(II)yrinate a,c diamide => Adenosyl cobyrinate a,c diamide. 2 ATP + 2 Cob(II)yrinate a,c diamide + [Reduced NADPH---hemoprotein reductase] <=> 2 Triphosphate + 2 Adenosyl cobyrinate a,c diamide + [Oxidized NADPH---hemoprotein reductase] (R12184, EC 2.5.1.17). Catalysed by cob(I)alamin adenosyltransferase: WJ12_03285; cob(I)alamin adenosyltransferase: WJ12_08180.
(2) Adenosyl cobyrinate a,c diamide => Adenosyl cobyrinate hexaamide. Adenosyl cobyrinate a,c diamide + 4 L-Glutamine + 4 ATP + 4 H2O <=> Adenosyl cobyrinate hexaamide + 4 L-Glutamate + 4 Orthophosphate + 4 ADP (R05225, EC 6.3.5.10). Catalysed by adenosylcobyric acid synthase: WJ12_12300.
(3) Adenosyl cobyrinate hexaamide => Adenosyl cobinamide. ATP + Adenosyl cobyrinate hexaamide + (R)-1-Aminopropan-2-ol <=> ADP + Orthophosphate + Adenosyl cobinamide (R07302, EC 6.3.1.10). Catalysed by cobalamin biosynthesis protein CobC: WJ12_12315; adenosylcobinamide-phosphate synthase: WJ12_04995, WJ12_12310.
(4) Adenosyl cobinamide => Adenosyl cobinamide phosphate. Adenosyl cobinamide + ATP <=> Adenosyl cobinamide phosphate + ADP (R05221, EC 2.7.1.156). Catalysed by adenosylcobinamide kinase / adenosylcobinamide-phosphate guanylyltransferase: WJ12_12305. Alternatively: Adenosyl cobinamide + GTP <=> Adenosyl cobinamide phosphate + GDP (R06558, EC 2.7.1.156). Catalysed by adenosylcobinamide kinase / adenosylcobinamide-phosphate guanylyltransferase: WJ12_12305.
Alternative to steps 3-4: Adenosyl cobyrinate hexaamide => Adenosyl cobinamide phosphate. Adenosyl cobyrinate hexaamide + D-1-Aminopropan-2-ol O-phosphate + ATP <=> Adenosyl cobinamide phosphate + ADP + Orthophosphate (R06529, EC 6.3.1.10). Catalysed by cobalamin biosynthesis protein CobC: WJ12_12315; adenosylcobinamide-phosphate synthase: WJ12_04995, WJ12_12310.
(5) Adenosyl cobinamide phosphate => Adenosine-GDP-cobinamide. Adenosyl cobinamide phosphate + GTP <=> Adenosine-GDP-cobinamide + Diphosphate (R05222, EC 2.7.7.62). Catalysed by adenosylcobinamide kinase / adenosylcobinamide-phosphate guanylyltransferase: WJ12_12305.
(6) New starting compound: Dimethylbenzimidazole => N1-(5-Phospho-alpha-D-ribosyl)-5,6-dimethylbenzimidazole. Nicotinate D-ribonucleotide + Dimethylbenzimidazole <=> Nicotinate + N1-(5-Phospho-alpha-D-ribosyl)-5,6-dimethylbenzimidazole + H+ (R04148, EC 2.4.2.21). Catalysed by nicotinate-nucleotide--dimethylbenzimidazole phosphoribosyltransferase: WJ12_12335.
(7) N1-(5-Phospho-alpha-D-ribosyl)-5,6-dimethylbenzimidazole => alpha-Ribazole. N1-(5-Phospho-alpha-D-ribosyl)-5,6-dimethylbenzimidazole + H2O <=> alpha-Ribazole + Orthophosphate (R04594, EC 3.1.3.73). Catalysed by alpha-ribazole phosphatase: WJ12_12325.
(8) Adenosine-GDP-cobinamide + alpha-Ribazole => Cobamide coenzyme. Cobamide coenzyme + GMP <=> Adenosine-GDP-cobinamide + alpha-Ribazole (R05223, EC 2.7.8.26). Catalysed by adenosylcobinamide-GDP ribazoletransferase: WJ12_12330.

Cobalamin biosynthesis, anaerobic, uroporphyrinogen III => sirohydrochlorin => cobyrinate a,c-diamide (module M00924, partly present)
(1) Uroporphyrinogen III => Precorrin 2. 2 S-Adenosyl-L-methionine + Uroporphyrinogen III <=> 2 S-Adenosyl-L-homocysteine + Precorrin 2 (R03194, EC 2.1.1.107). Catalysed by uroporphyrin-III C-methyltransferase: WJ12_28355, WJ12_08190, WJ12_12420; uroporphyrinogen III methyltransferase / synthase: WJ12_12190.
(2) Precorrin 2 => Sirohydrochlorin. Reaction R03947. No gene is listed for this step.
(3) Sirohydrochlorin => Cobalt-sirohydrochlorin. Sirohydrochlorin + Cobalt ion <=> Cobalt-sirohydrochlorin + 2 H+ (R05807, EC 4.99.1.3). Catalysed by sirohydrochlorin cobaltochelatase: WJ12_12415.
(4) Cobalt-sirohydrochlorin => Cobalt-factor III. Cobalt-sirohydrochlorin + S-Adenosyl-L-methionine <=> Cobalt-factor III + S-Adenosyl-L-homocysteine (R05808, EC 2.1.1.151). Catalysed by precorrin-2/cobalt-factor-2 C20-methyltransferase: WJ12_08275.
(5) Cobalt-factor III => Cobalt-precorrin 4. S-Adenosyl-L-methionine + Cobalt-factor III + Reduced acceptor <=> S-Adenosyl-L-homocysteine + Cobalt-precorrin 4 + Acceptor (R11580, EC 2.1.1.272). Catalysed by cobalt-precorrin 5A hydrolase / cobalt-factor III methyltransferase / precorrin-3B C17-methyltransferase: WJ12_08270.
(6) Cobalt-precorrin 4 => Cobalt-precorrin 5A. Cobalt-precorrin 4 + S-Adenosyl-L-methionine <=> Cobalt-precorrin 5A + S-Adenosyl-L-homocysteine (R05810, EC 2.1.1.271). Catalysed by precorrin-4/cobalt-precorrin-4 C11-methyltransferase: WJ12_08305.
(7) Cobalt-precorrin 5A => Cobalt-precorrin 5B. Cobalt-precorrin 5A + H2O <=> Cobalt-precorrin 5B + Acetaldehyde (R07772, EC 3.7.1.12). Catalysed by cobalt-precorrin 5A hydrolase: WJ12_08185; cobalt-precorrin 5A hydrolase / cobalt-factor III methyltransferase / precorrin-3B C17-methyltransferase: WJ12_08270.
(8) Cobalt-precorrin 5B => Cobalt-precorrin 6. Cobalt-precorrin 5B + S-Adenosyl-L-methionine <=> Cobalt-precorrin 6 + S-Adenosyl-L-homocysteine (R07773, EC 2.1.1.195). Catalysed by cobalt-precorrin-5B (C1)-methyltransferase: WJ12_08295.
(9) Cobalt-precorrin 6 => Cobalt-dihydro-precorrin 6. Cobalt-precorrin 6 + NADH + H+ <=> Cobalt-dihydro-precorrin 6 + NAD+ (R05812, EC 1.3.1.106). Catalysed by precorrin-6A/cobalt-precorrin-6A reductase: WJ12_08300.
(10) Cobalt-dihydro-precorrin 6 => Cobalt-precorrin 7. Cobalt-dihydro-precorrin 6 + S-Adenosyl-L-methionine <=> Cobalt-precorrin 7 + S-Adenosyl-L-homocysteine + CO2 (R07774, EC 2.1.1.196). Catalysed by precorrin-6B C5,15-methyltransferase / cobalt-precorrin-6B C5,C15-methyltransferase: WJ12_08290.
(11) Cobalt-precorrin 7 => Cobalt-precorrin 8. Cobalt-precorrin 7 + S-Adenosyl-L-methionine <=> Cobalt-precorrin 8 + S-Adenosyl-L-homocysteine (R07775, EC 2.1.1.289). Catalysed by precorrin-6B C5,15-methyltransferase / cobalt-precorrin-6B C5,C15-methyltransferase: WJ12_08290.
(12) Cobalt-precorrin 8 <=> Cobyrinate (R05814, EC 5.4.99.60). Catalysed by precorrin-8X/cobalt-precorrin-8 methylmutase: WJ12_08280.
(13) Cobyrinate => Cob(II)yrinate a,c diamide. Cobyrinate + 2 L-Glutamine + 2 ATP + 2 H2O <=> Cob(II)yrinate a,c diamide + 2 L-Glutamate + 2 ADP + 2 Orthophosphate (R05815, EC 6.3.5.11). Catalysed by cobyrinic acid a,c-diamide synthase: WJ12_08175.

Cobalamin biosynthesis, aerobic, uroporphyrinogen III => precorrin 2 => cobyrinate a,c-diamide (module M00925, partly present)
(1) Uroporphyrinogen III => Precorrin 2. Reaction R03194 (WJ12_28355, WJ12_08190, WJ12_12420, WJ12_12190), as in step 1 of module M00924.
(2) Precorrin 2 => Precorrin 3A. S-Adenosyl-L-methionine + Precorrin 2 <=> S-Adenosyl-L-homocysteine + Precorrin 3A + H+ (R03948, EC 2.1.1.130). Catalysed by precorrin-2/cobalt-factor-2 C20-methyltransferase: WJ12_08275.
(3) Precorrin 3A => Precorrin 3B. Precorrin 3A + Oxygen + NADH + H+ <=> Precorrin 3B + NAD+ + H2O (R05217, EC 1.14.13.83). Catalysed by precorrin-3B synthase: WJ12_08285.
(4) Precorrin 3B => Precorrin 4. S-Adenosyl-L-methionine + Precorrin 3B <=> S-Adenosyl-L-homocysteine + Precorrin 4 (R05180, EC 2.1.1.131). Catalysed by cobalt-precorrin 5A hydrolase / cobalt-factor III methyltransferase / precorrin-3B C17-methyltransferase: WJ12_08270.
(5) Precorrin 4 => Precorrin 5. S-Adenosyl-L-methionine + Precorrin 4 <=> S-Adenosyl-L-homocysteine + Precorrin 5 (R05181, EC 2.1.1.133). Catalysed by precorrin-4/cobalt-precorrin-4 C11-methyltransferase: WJ12_08305.
(6) Precorrin 5 => Precorrin 6X. Reaction R05219. No gene is listed for this step.
(7) Precorrin 6X => Precorrin 6Y. Precorrin 6Y + NADP+ <=> Precorrin 6X + NADPH + H+ (R05150, EC 1.3.1.54). Catalysed by precorrin-6A/cobalt-precorrin-6A reductase: WJ12_08300.
(8) Precorrin 6Y => Precorrin 8X. 2 S-Adenosyl-L-methionine + Precorrin 6Y <=> 2 S-Adenosyl-L-homocysteine + Precorrin 8X + CO2 (R05149, EC 2.1.1.132). Catalysed by precorrin-6B C5,15-methyltransferase / cobalt-precorrin-6B C5,C15-methyltransferase: WJ12_08290.
(9) Precorrin 8X <=> Hydrogenobyrinate (R05177, EC 5.4.99.61). Catalysed by precorrin-8X/cobalt-precorrin-8 methylmutase: WJ12_08280.
(10) Hydrogenobyrinate => Hydrogenobyrinate a,c diamide. Hydrogenobyrinate + 2 L-Glutamine + 2 ATP + 2 H2O <=> Hydrogenobyrinate a,c diamide + 2 Orthophosphate + 2 L-Glutamate + 2 ADP (R05224, EC 6.3.5.9). Catalysed by cobyrinic acid a,c-diamide synthase: WJ12_08175.
(11) Hydrogenobyrinate a,c diamide => Cob(II)yrinate a,c diamide. Hydrogenobyrinate a,c diamide + Cobalt ion + ATP + H2O <=> Cob(II)yrinate a,c diamide + Orthophosphate + ADP + H+ (R05227, EC 6.6.1.2). Catalysed by cobaltochelatase CobN: WJ12_08200; cobaltochelatase CobS: WJ12_20355; cobaltochelatase CobT: WJ12_20350.

Further reactions
Coproporphyrin III => Fe-coproporphyrin III. Fe-coproporphyrin III + 2 H+ <=> Coproporphyrin III + Fe2+ (R11329, EC 4.99.1.9). Catalysed by protoporphyrin/coproporphyrin ferrochelatase: WJ12_03335.
Cob(I)yrinate a,c diamide => Adenosyl cobyrinate a,c diamide. Cob(I)yrinate a,c diamide + ATP <=> Adenosyl cobyrinate a,c diamide + Triphosphate (R05220, EC 2.5.1.17). Catalysed by cob(I)alamin adenosyltransferase: WJ12_03285; cob(I)alamin adenosyltransferase: WJ12_08180.
Uroporphyrinogen I => Coproporphyrinogen I. Uroporphyrinogen I <=> Coproporphyrinogen I + 4 CO2 (R04972, EC 4.1.1.37). Catalysed by uroporphyrinogen decarboxylase: WJ12_00580.
Protoporphyrin => Magnesium protoporphyrin. ATP + Protoporphyrin + Magnesium cation + H2O <=> ADP + Orthophosphate + Magnesium protoporphyrin + 2 H+ (R03877, EC 6.6.1.1). Catalysed by magnesium chelatase subunit I: WJ12_08205.
Fe2+ => Fe3+. Oxygen + 4 Fe2+ + 4 H+ <=> 4 Fe3+ + 2 H2O (R00078, EC 1.16.3.1). Catalysed by bacterioferritin: WJ12_11105.
Heme => Heme O. Heme + H2O + trans,trans-Farnesyl diphosphate <=> Heme O + Diphosphate (R07411, EC 2.5.1.141). Catalysed by heme o synthase: WJ12_14255.
Heme O => Heme A. Heme O + H2O + 2 Acceptor <=> Heme A + 2 Reduced acceptor (R07412, EC 1.17.99.9). Catalysed by heme a synthase: WJ12_14260.
Heme => Biliverdin-IX-delta + Fe2+. Heme + 3 Reduced acceptor + 3 Oxygen <=> Biliverdin-IX-delta + CO + Fe2+ + 3 Acceptor + 3 H2O (R11816, EC 1.14.99.58). Catalysed by heme oxygenase (biliverdin-IX-beta and delta-forming): WJ12_01060.
Heme => Biliverdin-IX-beta + Fe2+. Heme + 3 Reduced acceptor + 3 Oxygen <=> Biliverdin-IX-beta + CO + Fe2+ + 3 Acceptor + 3 H2O (R11817, EC 1.14.99.58). Catalysed by heme oxygenase (biliverdin-IX-beta and delta-forming): WJ12_01060.
Cob(I)alamin => Cobamide coenzyme. ATP + Cob(I)alamin <=> Triphosphate + Cobamide coenzyme (R01492, EC 2.5.1.17). Catalysed by cob(I)alamin adenosyltransferase: WJ12_03285; cob(I)alamin adenosyltransferase: WJ12_08180.
Cobinamide => Adenosyl cobinamide. ATP + Cobinamide <=> Triphosphate + Adenosyl cobinamide (R07268, EC 2.5.1.17). Catalysed by cob(I)alamin adenosyltransferase: WJ12_03285; cob(I)alamin adenosyltransferase: WJ12_08180.

Modules complete in this genome
Heme biosynthesis, plants and bacteria, glutamate => heme (M00121)
Cobalamin biosynthesis, cobyrinate a,c-diamide => cobalamin (M00122)
